A KEGG organism pathway
Organism: Mycolicibacterium senegalense (Prokaryotes > Bacteria > Actinomycetota > Mycolicibacterium)
The steps and any description are KEGG's general ones. This genome's genes are matched to them by orthology.

[Reactions]
  (3S,6R)-6-Isopropenyl-3-methyl-2-oxo-oxepanone => (5R)-6-Hydroxy-5-isopropenyl-2-methylhexanoate. (3S,6R)-6-Isopropenyl-3-methyl-2-oxo-oxepanone + H2O <=> (5R)-6-Hydroxy-5-isopropenyl-2-methylhexanoate (R06391, EC 3.1.1.83). Catalysed by epsilon-lactone hydrolase: K3U95_19150, K3U95_23045.
  (4R,7R)-4-Isopropenyl-7-methyl-2-oxo-oxepanone => (3R)-6-Hydroxy-3-isopropenyl-heptanoate. (4R,7R)-4-Isopropenyl-7-methyl-2-oxo-oxepanone + H2O <=> (3R)-6-Hydroxy-3-isopropenyl-heptanoate (R06390, EC 3.1.1.83). Catalysed by epsilon-lactone hydrolase: K3U95_19150, K3U95_23045.
  Perillyl aldehyde => Perillic acid. Perillyl aldehyde + H2O + NAD+ <=> Perillic acid + NADH + H+ (R06366, EC 1.2.1.3). Catalysed by aldehyde dehydrogenase (NAD+): K3U95_09405, K3U95_09455, K3U95_11000, K3U95_11480, K3U95_17805, K3U95_19065, K3U95_24715, K3U95_01350, K3U95_01425.
  (+)-trans-Carveol => (+)-(S)-Carvone. (+)-trans-Carveol + NAD+ <=> (+)-(S)-Carvone + NADH + H+ (R06117, EC 1.1.1.275). Catalysed by (+)-trans-carveol dehydrogenase: K3U95_09135, K3U95_14225.
  (3S,6S)-6-Isopropenyl-3-methyl-2-oxo-oxepanone => (5S)-6-Hydroxy-5-isopropenyl-2-methylhexanoate. (3S,6S)-6-Isopropenyl-3-methyl-2-oxo-oxepanone + H2O <=> (5S)-6-Hydroxy-5-isopropenyl-2-methylhexanoate (R06393, EC 3.1.1.83). Catalysed by epsilon-lactone hydrolase: K3U95_19150, K3U95_23045.
  (4S,7R)-4-Isopropenyl-7-methyl-2-oxo-oxepanone => (3S)-6-Hydroxy-3-isopropenyl-heptanoate. (4S,7R)-4-Isopropenyl-7-methyl-2-oxo-oxepanone + H2O <=> (3S)-6-Hydroxy-3-isopropenyl-heptanoate (R06392, EC 3.1.1.83). Catalysed by epsilon-lactone hydrolase: K3U95_19150, K3U95_23045.
  (R)-Limonene => Limonene-1,2-epoxide. (R)-Limonene + NADH + Oxygen + H+ <=> Limonene-1,2-epoxide + NAD+ + H2O (R06398, EC 1.14.13.107). Catalysed by limonene 1,2-monooxygenase: K3U95_16900, K3U95_26025.
  Limonene-1,2-epoxide => Limonene-1,2-diol. Limonene-1,2-epoxide + H2O <=> Limonene-1,2-diol (R05784, EC 3.3.2.8). Catalysed by limonene-1,2-epoxide hydrolase: K3U95_09240, K3U95_17095, K3U95_07435.
  (S)-Limonene => (4S)-Limonene-1,2-epoxide. (S)-Limonene + NADH + H+ + Oxygen <=> (4S)-Limonene-1,2-epoxide + NAD+ + H2O (R09385, EC 1.14.13.107). Catalysed by limonene 1,2-monooxygenase: K3U95_16900, K3U95_26025.
  (4S)-Limonene-1,2-epoxide => (1R,2R,4S)-Limonene-1,2-diol. (4S)-Limonene-1,2-epoxide + H2O <=> (1R,2R,4S)-Limonene-1,2-diol (R09387, EC 3.3.2.8). Catalysed by limonene-1,2-epoxide hydrolase: K3U95_09240, K3U95_17095, K3U95_07435.
  (S)-Limonene => (4S)-Limonene-1,2-epoxide. (S)-Limonene + NADPH + Oxygen + H+ <=> (4S)-Limonene-1,2-epoxide + NADP+ + H2O (R09389, EC 1.14.13.107). Catalysed by limonene 1,2-monooxygenase: K3U95_16900, K3U95_26025.
  (R)-Limonene => Limonene-1,2-epoxide. (R)-Limonene + NADPH + Oxygen + H+ <=> Limonene-1,2-epoxide + NADP+ + H2O (R09393, EC 1.14.13.107). Catalysed by limonene 1,2-monooxygenase: K3U95_16900, K3U95_26025.

This pathway is Limonene and pinene degradation - Mycolicibacterium senegalense.
KEGG pathway msen00903
Class: Metabolism > Metabolism of terpenoids and polyketides
